Organism: Azospirillum thermophilum. Proteins placed by automatic annotation (unreviewed entries).

Member: enoyl-[acyl-carrier-protein] reductase (NADH) (EC 1.3.1.9). Genes: DEW08_05195 (A0A2S2CME9), DEW08_11865 (A0A2S2CQS8)
  a 2,3-saturated acyl-[ACP] + NAD(+) = a (2E)-enoyl-[ACP] + NADH + H(+) [RHEA:10240]
Member: beta-ketoacyl-[acyl-carrier-protein] synthase III (EC 2.3.1.180). Genes: fabH (DEW08_12070, A0A2S2CQV5)
  malonyl-[ACP] + acetyl-CoA + H(+) = 3-oxobutanoyl-[ACP] + CO2 + CoA [RHEA:12080]
Member: 3-oxoacyl-[acyl-carrier-protein] reductase (EC 1.1.1.100). Genes: DEW08_13775 (A0A2S2CRP2)
  a (3R)-hydroxyacyl-[ACP] + NADP(+) = a 3-oxoacyl-[ACP] + NADPH + H(+) [RHEA:17397]
Member: beta-ketoacyl-[acyl-carrier-protein] synthase I (EC 2.3.1.41); beta-ketoacyl-[acyl-carrier-protein] synthase II (EC 2.3.1.179). Genes: fabF (DEW08_07505, A0A2S2CNR8), fabF (DEW08_13765, A0A2S2CRZ5)
  a fatty acyl-[ACP] + malonyl-[ACP] + H(+) = a 3-oxoacyl-[ACP] + holo-[ACP] + CO2 [RHEA:22836]
  (9Z)-hexadecenoyl-[ACP] + malonyl-[ACP] + H(+) = 3-oxo-(11Z)-octadecenoyl-[ACP] + holo-[ACP] + CO2 [RHEA:55040]
Other members. Genes: accB (DEW08_11140, A0A2S2CQI2), acpP (DEW08_13770, A0A2S2CRK8), acpP (DEW08_08390, A0A2S2CTX3), DEW08_25640 (A0A2S2CY50)

Pathway: fatty acid biosynthesis (lipid metabolism) in Azospirillum thermophilum.
